Purine metabolism - Coregonus clupeaformis (lake whitefish)
KEGG pathway cclu00230
Organism: Coregonus clupeaformis (lake whitefish) (Eukaryotes > Animals > Fishes > other Teleostei)
Genes are placed on KEGG's reference pathway by orthology. The organism may not use every step.
Class: Metabolism > Nucleotide metabolism

[De novo purine biosynthesis, PRPP + glutamine => IMP (module M00048, complete in this genome)]
Step 1: 5-Phospho-alpha-D-ribose 1-diphosphate + L-Glutamine => 5-Phosphoribosylamine. 5-Phosphoribosylamine + Diphosphate + L-Glutamate <=> L-Glutamine + 5-Phospho-alpha-D-ribose 1-diphosphate + H2O (R01072, EC 2.4.2.14). Catalysed by amidophosphoribosyltransferase: 121533955, ppat (121540142).
Step 2: 5-Phosphoribosylamine => 5'-Phosphoribosylglycinamide. ATP + 5-Phosphoribosylamine + Glycine <=> ADP + Orthophosphate + 5'-Phosphoribosylglycinamide (R04144, EC 6.3.4.13). Catalysed by phosphoribosylamine--glycine ligase / phosphoribosylglycinamide formyltransferase / phosphoribosylformylglycinamidine cyclo-ligase: 121535944.
Step 3: 5'-Phosphoribosylglycinamide => 5'-Phosphoribosyl-N-formylglycinamide. 10-Formyltetrahydrofolate + 5'-Phosphoribosylglycinamide <=> Tetrahydrofolate + 5'-Phosphoribosyl-N-formylglycinamide (R04325, EC 2.1.2.2). Catalysed by phosphoribosylamine--glycine ligase / phosphoribosylglycinamide formyltransferase / phosphoribosylformylglycinamidine cyclo-ligase: 121535944.
Step 4: 5'-Phosphoribosyl-N-formylglycinamide => 2-(Formamido)-N1-(5'-phosphoribosyl)acetamidine. ATP + 5'-Phosphoribosyl-N-formylglycinamide + L-Glutamine + H2O <=> ADP + Orthophosphate + 2-(Formamido)-N1-(5'-phosphoribosyl)acetamidine + L-Glutamate (R04463, EC 6.3.5.3). Catalysed by phosphoribosylformylglycinamidine synthase: pfas (121533358).
Step 5: 2-(Formamido)-N1-(5'-phosphoribosyl)acetamidine => Aminoimidazole ribotide. ATP + 2-(Formamido)-N1-(5'-phosphoribosyl)acetamidine <=> ADP + Orthophosphate + Aminoimidazole ribotide (R04208, EC 6.3.3.1). Catalysed by phosphoribosylamine--glycine ligase / phosphoribosylglycinamide formyltransferase / phosphoribosylformylglycinamidine cyclo-ligase: 121535944.
Step 6: Aminoimidazole ribotide => 5-Carboxyamino-1-(5-phospho-D-ribosyl)imidazole. Reaction R07404. No gene is listed for this step.
Step 7: 5-Carboxyamino-1-(5-phospho-D-ribosyl)imidazole <=> 1-(5-Phospho-D-ribosyl)-5-amino-4-imidazolecarboxylate. Reaction R07405. No gene is listed for this step.
Alternative to steps 6-7: Aminoimidazole ribotide <=> 1-(5-Phospho-D-ribosyl)-5-amino-4-imidazolecarboxylate. 1-(5-Phospho-D-ribosyl)-5-amino-4-imidazolecarboxylate <=> Aminoimidazole ribotide + CO2 (R04209, EC 4.1.1.21). Catalysed by phosphoribosylaminoimidazole carboxylase / phosphoribosylaminoimidazole-succinocarboxamide synthase: 121533956, paics (121540141).
Step 8: 1-(5-Phospho-D-ribosyl)-5-amino-4-imidazolecarboxylate <=> 1-(5'-Phosphoribosyl)-5-amino-4-(N-succinocarboxamide)-imidazole. ATP + 1-(5-Phospho-D-ribosyl)-5-amino-4-imidazolecarboxylate + L-Aspartate <=> ADP + Orthophosphate + 1-(5'-Phosphoribosyl)-5-amino-4-(N-succinocarboxamide)-imidazole (R04591, EC 6.3.2.6). Catalysed by phosphoribosylaminoimidazole carboxylase / phosphoribosylaminoimidazole-succinocarboxamide synthase: 121533956, paics.
Step 9: 1-(5'-Phosphoribosyl)-5-amino-4-(N-succinocarboxamide)-imidazole <=> 1-(5'-Phosphoribosyl)-5-amino-4-imidazolecarboxamide. 1-(5'-Phosphoribosyl)-5-amino-4-(N-succinocarboxamide)-imidazole <=> Fumarate + 1-(5'-Phosphoribosyl)-5-amino-4-imidazolecarboxamide (R04559, EC 4.3.2.2). Catalysed by adenylosuccinate lyase: adsl (121550428).
Step 10: 1-(5'-Phosphoribosyl)-5-amino-4-imidazolecarboxamide => 1-(5'-Phosphoribosyl)-5-formamido-4-imidazolecarboxamide. 10-Formyltetrahydrofolate + 1-(5'-Phosphoribosyl)-5-amino-4-imidazolecarboxamide <=> Tetrahydrofolate + 1-(5'-Phosphoribosyl)-5-formamido-4-imidazolecarboxamide (R04560, EC 2.1.2.3). Catalysed by phosphoribosylaminoimidazolecarboxamide formyltransferase / IMP cyclohydrolase: atic (121536059).
Step 11: 1-(5'-Phosphoribosyl)-5-formamido-4-imidazolecarboxamide <=> IMP. IMP + H2O <=> 1-(5'-Phosphoribosyl)-5-formamido-4-imidazolecarboxamide (R01127, EC 3.5.4.10). Catalysed by phosphoribosylaminoimidazolecarboxamide formyltransferase / IMP cyclohydrolase: atic.

[Adenine ribonucleotide degradation, AMP => Urate (module M00958, complete in this genome)]
Step 1: AMP => IMP. AMP + H2O <=> IMP + Ammonia (R00181, EC 3.5.4.6). Catalysed by AMP deaminase: 121532145, 121537725, 121538412, 121545556, ampd3a (121555715), 121575277, 121576902, 121577633.
Step 2: IMP => Inosine. IMP + H2O <=> Inosine + Orthophosphate (R01126, EC 3.1.3.5). Catalysed by 5'-nucleotidase: 121531298, nt5c2b (121533106), 121539207, 121540355, 121541754, 121544987, 121548548, 121548550, 121552636, 121553371, 121582413, 121584233, nt5c1aa (121586858), 123482691; 5'-nucleotidase: 121538837, 121549041, 121552855.
Step 3: From the substrate of step 1: AMP => Adenosine. AMP + H2O <=> Adenosine + Orthophosphate (R00183, EC 3.1.3.5). Catalysed by 5'-nucleotidase: 121531298, nt5c2b, 121539207, 121540355, 121541754, 121544987, 121548548, 121548550, 121552636, 121553371, 121582413, 121584233, nt5c1aa, 123482691; 5'-nucleotidase: 121538837, 121549041, 121552855.
Step 4: Adenosine => Inosine. Adenosine + H2O <=> Inosine + Ammonia (R01560, EC 3.5.4.4). Catalysed by adenosine deaminase: 121537953, 121545791; purine-nucleoside/S-methyl-5'-thioadenosine phosphorylase / adenosine deaminase: lacc1 (121536306); adenosine deaminase CECR1: 121532307, 121543952, 121547868.
Step 5: Inosine <=> Hypoxanthine. Inosine + Orthophosphate <=> Hypoxanthine + alpha-D-Ribose 1-phosphate (R01863, EC 2.4.2.1). Catalysed by purine-nucleoside phosphorylase: 121531339, 121535432, 121548422, 121570015, 121571354, 121575106, 121577273, 121577780, 123483155; purine-nucleoside/S-methyl-5'-thioadenosine phosphorylase / adenosine deaminase: lacc1.
Step 6: Hypoxanthine => Xanthine. Hypoxanthine + NAD+ + H2O <=> Xanthine + NADH + H+ (R01768, EC 1.17.1.4). Catalysed by xanthine dehydrogenase/oxidase: xdh (121539069). Alternatively: Hypoxanthine + Oxygen + H2O <=> Xanthine + Hydrogen peroxide (R01769, EC 1.17.3.2). Catalysed by xanthine dehydrogenase/oxidase: xdh.
Step 7: Xanthine => Urate. Xanthine + NAD+ + H2O <=> Urate + NADH + H+ (R02103, EC 1.17.1.4). Catalysed by xanthine dehydrogenase/oxidase: xdh. Alternatively: Xanthine + H2O + Oxygen <=> Urate + Hydrogen peroxide (R02107, EC 1.17.3.2). Catalysed by xanthine dehydrogenase/oxidase: xdh.

[Purine degradation, xanthine => urea (module M00546, complete in this genome)]
Step 1: Xanthine => Urate. Reaction R02103 (xdh), as in step 7 of module M00958. Alternatively: Reaction R02107 (xdh), as in step 7 of module M00958.
Step 2: Urate => 5-Hydroxyisourate. Urate + Oxygen + H2O <=> 5-Hydroxyisourate + Hydrogen peroxide (R02106, EC 1.7.3.3). Catalysed by urate oxidase: uox (121533288).
Step 3: 5-Hydroxyisourate => 5-Hydroxy-2-oxo-4-ureido-2,5-dihydro-1H-imidazole-5-carboxylate. 5-Hydroxyisourate + H2O <=> 5-Hydroxy-2-oxo-4-ureido-2,5-dihydro-1H-imidazole-5-carboxylate (R06601, EC 3.5.2.17). Catalysed by 5-hydroxyisourate hydrolase: 121535703, 121539964, 121548417, 121555190, 121558002, 121558007, 121583453.
Step 4: 5-Hydroxy-2-oxo-4-ureido-2,5-dihydro-1H-imidazole-5-carboxylate => (S)-Allantoin. 5-Hydroxy-2-oxo-4-ureido-2,5-dihydro-1H-imidazole-5-carboxylate <=> (S)-Allantoin + CO2 (R06604, EC 4.1.1.97). Catalysed by 2-oxo-4-hydroxy-4-carboxy-5-ureidoimidazoline decarboxylase: urad (121549507).
Step 5: (S)-Allantoin <=> Allantoate. (S)-Allantoin + H2O <=> Allantoate (R02425, EC 3.5.2.5). Catalysed by allantoinase: zgc:103559 (121551743).
Step 6: Allantoate <=> Urea. Allantoate + H2O <=> (S)-Ureidoglycolate + Urea (R02422, EC 3.5.3.4). Catalysed by allantoicase: allc (121552641).

[Adenine ribonucleotide biosynthesis, IMP => ADP,ATP (module M00049, complete in this genome)]
Step 1: IMP => N6-(1,2-Dicarboxyethyl)-AMP. GTP + IMP + L-Aspartate <=> GDP + Orthophosphate + N6-(1,2-Dicarboxyethyl)-AMP (R01135, EC 6.3.4.4). Catalysed by adenylosuccinate synthase: 121539233, 121541846, 121544957, adss2 (121547644), 121548849, 121552564, 121579496.
Step 2: N6-(1,2-Dicarboxyethyl)-AMP => AMP. N6-(1,2-Dicarboxyethyl)-AMP <=> Fumarate + AMP (R01083, EC 4.3.2.2). Catalysed by adenylosuccinate lyase: adsl.
Step 3: AMP <=> ADP. ATP + AMP <=> 2 ADP (R00127, EC 2.7.4.3). Catalysed by adenylate kinase: ak4 (121533818), ak7b (121538872), 121540450, 121541691, 121552385, 121552386, 121571516, ak5 (121580540), 121582484, ak8 (121584588), 121586400, ak5l (121587247); adenylate kinase: ak6 (121530986); adenylate/nucleoside-diphosphate kinase: ak9 (121548764). Alternatively: Nucleoside triphosphate + AMP <=> NDP + ADP (R00333, EC 2.7.4.10). Catalysed by nucleoside-triphosphate--adenylate kinase: 121573447, 121582873, 123490915.
Step 4: ADP <=> ATP. ATP + NDP <=> ADP + Nucleoside triphosphate (R00331, EC 2.7.4.6). Catalysed by nucleoside-diphosphate kinase: nme2a (121547971), nme6 (121548482), 121550271, 121569480, 121569643, 121575808, nme7 (121576419), 121582722; adenylate/nucleoside-diphosphate kinase: ak9.

[Guanine ribonucleotide biosynthesis, IMP => GDP,GTP (module M00050, complete in this genome)]
Step 1: IMP => Xanthosine 5'-phosphate. IMP + NAD+ + H2O <=> Xanthosine 5'-phosphate + NADH + H+ (R01130, EC 1.1.1.205). Catalysed by IMP dehydrogenase: 121531957, impdh2 (121538158), 121543421, 121549661, 121576574.
Step 2: Xanthosine 5'-phosphate => GMP. ATP + Xanthosine 5'-phosphate + Ammonia <=> AMP + Diphosphate + GMP (R01230, EC 6.3.5.2). Catalysed by GMP synthase (glutamine-hydrolysing): 121566945, 121567601. Alternatively: ATP + Xanthosine 5'-phosphate + L-Glutamine + H2O <=> AMP + Diphosphate + GMP + L-Glutamate (R01231, EC 6.3.5.2). Catalysed by GMP synthase (glutamine-hydrolysing): 121566945, 121567601.
Step 3: GMP <=> GDP. ATP + GMP <=> ADP + GDP (R00332, EC 2.7.4.8). Catalysed by guanylate kinase: 121535359, guk1a (121581043).
Step 4: GDP <=> GTP. ATP + GDP <=> ADP + GTP (R00330, EC 2.7.4.6). Catalysed by nucleoside-diphosphate kinase: nme2a, nme6, 121550271, 121569480, 121569643, 121575808, nme7, 121582722; adenylate/nucleoside-diphosphate kinase: ak9.

[Guanine ribonucleotide degradation, GMP => Urate (module M00959, complete in this genome)]
Step 1: GMP => Guanosine. GMP + H2O <=> Guanosine + Orthophosphate (R01227, EC 3.1.3.5). Catalysed by 5'-nucleotidase: 121531298, nt5c2b, 121539207, 121540355, 121541754, 121544987, 121548548, 121548550, 121552636, 121553371, 121582413, 121584233, nt5c1aa, 123482691; 5'-nucleotidase: 121538837, 121549041, 121552855.
Step 2: Guanosine <=> Guanine. Guanosine + Orthophosphate <=> Guanine + alpha-D-Ribose 1-phosphate (R02147, EC 2.4.2.1). Catalysed by purine-nucleoside phosphorylase: 121531339, 121535432, 121548422, 121570015, 121571354, 121575106, 121577273, 121577780, 123483155; purine-nucleoside/S-methyl-5'-thioadenosine phosphorylase / adenosine deaminase: lacc1.
Step 3: Guanine => Xanthine. Guanine + H2O <=> Xanthine + Ammonia (R01676, EC 3.5.4.3). Catalysed by guanine deaminase: gda (121550507), 121584633.
Step 4: Xanthine => Urate. Reaction R02103 (xdh), as in step 7 of module M00958. Alternatively: Reaction R02107 (xdh), as in step 7 of module M00958.

[Deoxyribonucleotide biosynthesis, ADP/GDP/CDP/UDP => dATP/dGTP/dCTP/dUTP (module M00053, complete in this genome)]
Step 1: ADP => dADP. dADP + Thioredoxin disulfide + H2O <=> Thioredoxin + ADP (R02017, EC 1.17.4.1). Catalysed by ribonucleoside-diphosphate reductase subunit M1: 121573643, 121580012; ribonucleoside-diphosphate reductase subunit M2: 121549072, 121552500, rrm2b (121555487).
Step 2: dADP <=> dATP. ATP + dADP <=> ADP + dATP (R01137, EC 2.7.4.6). Catalysed by nucleoside-diphosphate kinase: nme2a, nme6, 121550271, 121569480, 121569643, 121575808, nme7, 121582722; adenylate/nucleoside-diphosphate kinase: ak9.
Step 3: New starting compound: GDP => dGDP. dGDP + Thioredoxin disulfide + H2O <=> GDP + Thioredoxin (R02019, EC 1.17.4.1). Catalysed by ribonucleoside-diphosphate reductase subunit M1: 121573643, 121580012; ribonucleoside-diphosphate reductase subunit M2: 121549072, 121552500, rrm2b.
Step 4: dGDP <=> dGTP. ATP + dGDP <=> ADP + dGTP (R01857, EC 2.7.4.6). Catalysed by nucleoside-diphosphate kinase: nme2a, nme6, 121550271, 121569480, 121569643, 121575808, nme7, 121582722; adenylate/nucleoside-diphosphate kinase: ak9.
Step 5: New starting compound: CDP => dCDP. dCDP + Thioredoxin disulfide + H2O <=> Thioredoxin + CDP (R02024, EC 1.17.4.1). Catalysed by ribonucleoside-diphosphate reductase subunit M1: 121573643, 121580012; ribonucleoside-diphosphate reductase subunit M2: 121549072, 121552500, rrm2b.
Step 6: dCDP => dCTP. ATP + dCDP <=> ADP + dCTP (R02326, EC 2.7.4.6). Catalysed by nucleoside-diphosphate kinase: nme2a, nme6, 121550271, 121569480, 121569643, 121575808, nme7, 121582722; adenylate/nucleoside-diphosphate kinase: ak9.
Step 7: New starting compound: UDP => dUDP. dUDP + Thioredoxin disulfide + H2O <=> Thioredoxin + UDP (R02018, EC 1.17.4.1). Catalysed by ribonucleoside-diphosphate reductase subunit M1: 121573643, 121580012; ribonucleoside-diphosphate reductase subunit M2: 121549072, 121552500, rrm2b.
Step 8: dUDP => dUTP. ATP + dUDP <=> ADP + dUTP (R02331, EC 2.7.4.6). Catalysed by nucleoside-diphosphate kinase: nme2a, nme6, 121550271, 121569480, 121569643, 121575808, nme7, 121582722; adenylate/nucleoside-diphosphate kinase: ak9.

[Further reactions]
D-Ribose 5-phosphate => 5-Phospho-alpha-D-ribose 1-diphosphate. ATP + D-Ribose 5-phosphate <=> AMP + 5-Phospho-alpha-D-ribose 1-diphosphate (R01049, EC 2.7.6.1). Catalysed by ribose-phosphate pyrophosphokinase: 121531442, 121535964, 121539677, 121573648, 121580005.
1-(5'-Phosphoribosyl)-5-amino-4-imidazolecarboxamide <=> 5-Amino-4-imidazolecarboxyamide. 1-(5'-Phosphoribosyl)-5-amino-4-imidazolecarboxamide + Diphosphate <=> 5-Amino-4-imidazolecarboxyamide + 5-Phospho-alpha-D-ribose 1-diphosphate (R04378, EC 2.4.2.7). Catalysed by adenine phosphoribosyltransferase: aprt (121572476).
Hypoxanthine => IMP. IMP + Diphosphate <=> Hypoxanthine + 5-Phospho-alpha-D-ribose 1-diphosphate (R01132, EC 2.4.2.8). Catalysed by hypoxanthine phosphoribosyltransferase: 121531411, 121576372, hprt1 (121587289).
Adenine <=> Deoxyadenosine. Deoxyadenosine + Orthophosphate <=> Adenine + 2-Deoxy-D-ribose 1-phosphate (R02557, EC 2.4.2.1). Catalysed by purine-nucleoside phosphorylase: 121531339, 121535432, 121548422, 121570015, 121571354, 121575106, 121577273, 121577780, 123483155.
Deoxyadenosine => dAMP. ATP + Deoxyadenosine <=> ADP + dAMP (R02089, EC 2.7.1.76). Catalysed by deoxycitidine/deoxyadenosine/deoxyguanosine kinase: 121542182, zgc:110540 (121579158), 121582150.
dAMP <=> dADP. ATP + dAMP <=> ADP + dADP (R01547, EC 2.7.4.3). Catalysed by adenylate kinase: ak4, ak7b, 121540450, 121541691, 121552385, 121552386, 121571516, ak5, 121582484, ak8, 121586400, ak5l; adenylate kinase: ak6; adenylate/nucleoside-diphosphate kinase: ak9.
dAMP <=> Deoxyadenosine. dAMP + H2O <=> Deoxyadenosine + Orthophosphate (R02088, EC 3.1.3.5, 3.1.3.89). Catalysed by 5'-nucleotidase: 121531298, nt5c2b, 121539207, 121540355, 121541754, 121544987, 121548548, 121548550, 121552636, 121553371, 121582413, 121584233, nt5c1aa, 123482691; 5'-deoxynucleotidase: hddc2 (121549292); 5'-nucleotidase: 121538837, 121549041, 121552855.
Deoxyadenosine => Deoxyinosine. Deoxyadenosine + H2O <=> Deoxyinosine + Ammonia (R02556, EC 3.5.4.4). Catalysed by adenosine deaminase: 121537953, 121545791; adenosine deaminase CECR1: 121532307, 121543952, 121547868.
Deoxyinosine <=> Hypoxanthine. Deoxyinosine + Orthophosphate <=> Hypoxanthine + 2-Deoxy-D-ribose 1-phosphate (R02748, EC 2.4.2.1). Catalysed by purine-nucleoside phosphorylase: 121531339, 121535432, 121548422, 121570015, 121571354, 121575106, 121577273, 121577780, 123483155.
Adenine => 8-Hydroxyadenine. Adenine + NAD+ + H2O <=> 8-Hydroxyadenine + NADH + H+ (R12987, EC 1.17.1.4). Catalysed by xanthine dehydrogenase/oxidase: xdh.
8-Hydroxyadenine => 2,8-Dihydroxyadenine. 8-Hydroxyadenine + NAD+ + H2O <=> 2,8-Dihydroxyadenine + NADH + H+ (R12988, EC 1.17.1.4). Catalysed by xanthine dehydrogenase/oxidase: xdh.
8-Hydroxyadenine => 2,8-Dihydroxyadenine. 8-Hydroxyadenine + H2O + Oxygen <=> 2,8-Dihydroxyadenine + Hydrogen peroxide (R12990, EC 1.17.3.2). Catalysed by xanthine dehydrogenase/oxidase: xdh.
Adenine => 8-Hydroxyadenine. Adenine + H2O + Oxygen <=> 8-Hydroxyadenine + Hydrogen peroxide (R12989, EC 1.17.3.2). Catalysed by xanthine dehydrogenase/oxidase: xdh.
AMP <=> Adenine. AMP + Diphosphate <=> Adenine + 5-Phospho-alpha-D-ribose 1-diphosphate (R00190, EC 2.4.2.7). Catalysed by adenine phosphoribosyltransferase: aprt.
Adenosine <=> AMP. ATP + Adenosine <=> ADP + AMP (R00185, EC 2.7.1.20). Catalysed by adenosine kinase: 121553487, 121568211, adkb (121576068).
Adenosine <=> Adenine. Adenosine + Orthophosphate <=> Adenine + alpha-D-Ribose 1-phosphate (R01561, EC 2.4.2.1). Catalysed by purine-nucleoside phosphorylase: 121531339, 121535432, 121548422, 121570015, 121571354, 121575106, 121577273, 121577780, 123483155; purine-nucleoside/S-methyl-5'-thioadenosine phosphorylase / adenosine deaminase: lacc1.
Xanthine => Xanthosine 5'-phosphate. Xanthosine 5'-phosphate + Diphosphate <=> Xanthine + 5-Phospho-alpha-D-ribose 1-diphosphate (R02142, EC 2.4.2.8). Catalysed by hypoxanthine phosphoribosyltransferase: 121531411, 121576372, hprt1.
Xanthosine 5'-phosphate => Xanthosine. Xanthosine 5'-phosphate + H2O <=> Xanthosine + Orthophosphate (R02719, EC 3.1.3.5). Catalysed by 5'-nucleotidase: 121531298, nt5c2b, 121539207, 121540355, 121541754, 121544987, 121548548, 121548550, 121552636, 121553371, 121582413, 121584233, nt5c1aa, 123482691; 5'-nucleotidase: 121538837, 121549041, 121552855.
Xanthosine <=> Xanthine. Xanthosine + Orthophosphate <=> Xanthine + alpha-D-Ribose 1-phosphate (R02297, EC 2.4.2.1). Catalysed by purine-nucleoside phosphorylase: 121531339, 121535432, 121548422, 121570015, 121571354, 121575106, 121577273, 121577780, 123483155.
ADP => AMP. ADP + H2O <=> AMP + Orthophosphate (R00122, EC 3.6.1.5). Catalysed by apyrase: 121570071, 121575065, 121578176, 121585516, 121587407, 123485287.
P1,P4-Bis(5'-adenosyl)tetraphosphate => ATP. P1,P4-Bis(5'-adenosyl)tetraphosphate + H2O <=> ATP + AMP (R00184, EC 3.6.1.17). Catalysed by bis(5'-nucleosidyl)-tetraphosphatase: nudt2 (121578049).
ATP => ADP. ATP + H2O <=> ADP + Orthophosphate (R00086, EC 3.6.1.15, 3.6.1.5, 3.6.1.-). Catalysed by adenosinetriphosphatase: 121541716, 121551975, 121583309, 121584119; apyrase: 121570071, 121575065, 121578176, 121585516, 121587407, 123485287; nucleoside-triphosphatase: ntpcr (121561531).
ATP => AMP. ATP + H2O <=> AMP + Diphosphate (R00087, EC 3.6.1.9). Catalysed by ectonucleotide pyrophosphatase/phosphodiesterase family member 1/3: 121549091, enpp1 (121552738), 121586494.
ATP => 3',5'-Cyclic AMP. ATP <=> 3',5'-Cyclic AMP + Diphosphate (R00089, EC 4.6.1.1). Catalysed by adenylate cyclase 1: adcy1a (121533872), 121535312, 121581006; adenylate cyclase 2: 121571883, 121585784; adenylate cyclase 3: adcy3a (121543494), 121548712, 121585903; adenylate cyclase 5: 121537021, 121555154; adenylate cyclase 6: 121537863, 121538102, 121545441, 121545889; adenylate cyclase 7: 121534524, 121562328; adenylate cyclase 8: adcy8 (121534863), si:ch211-132f19.7 (121544568), si:dkey-206f10.1 (121548808); adenylate cyclase 9: 121551797, adcy9a (121553821), 121570729; adenylate cyclase 10: 121535959.
3',5'-Cyclic AMP => AMP. 3',5'-Cyclic AMP + H2O <=> AMP (R00191, EC 3.1.4.17, 3.1.4.53). Catalysed by cAMP-specific phosphodiesterase 4: 121533662, pde4ba (121533816), 121534953, 121535058, 121540454, 121541393, 121550844, 121551142, 121557801, 121569074, 121576872, 121580672, 121580767, 121581990, 121584642; cGMP-inhibited 3',5'-cyclic phosphodiesterase B: 121556192, 121582910; dual 3',5'-cyclic-AMP and -GMP phosphodiesterase 11: pde11a (121536760), 121556568, 121558177; calcium/calmodulin-dependent 3',5'-cyclic nucleotide phosphodiesterase: 121536970, pde1ca (121549923), 121554949, 121557245, 121574742, 121578601; cGMP-dependent 3',5'-cyclic phosphodiesterase: 121566751, 121567827, 121573662, 121579990; high affinity cAMP-specific 3',5'-cyclic phosphodiesterase 7: 121535191, 121549853, 121569241, 121580893; high affinity cAMP-specific and IBMX-insensitive 3',5'-cyclic phosphodiesterase 8: 121541565, pde8a (121546379), 121582640; cAMP and cAMP-inhibited cGMP 3',5'-cyclic phosphodiesterase 10: 121547769, pde10a (121577197); cGMP-inhibited 3',5'-cyclic phosphodiesterase A: 121531553, 121543648, 121546205, 121577094.
GMP => IMP. IMP + Ammonia + NADP+ <=> GMP + NADPH + H+ (R01134, EC 1.7.1.7). Catalysed by GMP reductase: 121542368, 121572195, gmpr (121586654), 123482962.
Guanine => GMP. GMP + Diphosphate <=> Guanine + 5-Phospho-alpha-D-ribose 1-diphosphate (R01229, EC 2.4.2.8). Catalysed by hypoxanthine phosphoribosyltransferase: 121531411, 121576372, hprt1.
GDP => GMP. GDP + H2O <=> GMP + Orthophosphate (R00328, EC 3.6.1.5, 3.6.1.6). Catalysed by apyrase: 121570071, 121575065, 121578176, 121585516, 121587407, 123485287; ectonucleoside triphosphate diphosphohydrolase 5/6: 121538810, 121544362, 121548679, 121552727, 121553746, 121569636; soluble calcium-activated nucleotidase 1: cant1b (121534283), 121551214, 121568711; ectonucleoside triphosphate diphosphohydrolase 4: 121530871, 121584817.
dGTP => dGMP. dGTP + H2O <=> dGMP + Diphosphate (R01855, EC 3.6.1.-). Catalysed by XTP/dITP diphosphohydrolase: itpa (121539879).
dGMP <=> Deoxyguanosine. dGMP + H2O <=> Deoxyguanosine + Orthophosphate (R01968, EC 3.1.3.5, 3.1.3.89). Catalysed by 5'-nucleotidase: 121531298, nt5c2b, 121539207, 121540355, 121541754, 121544987, 121548548, 121548550, 121552636, 121553371, 121582413, 121584233, nt5c1aa, 123482691; 5'-deoxynucleotidase: hddc2; 5'-nucleotidase: 121538837, 121549041, 121552855.
Deoxyguanosine <=> dGMP. ATP + Deoxyguanosine <=> ADP + dGMP (R01967, EC 2.7.1.113). Catalysed by deoxycitidine/deoxyadenosine/deoxyguanosine kinase: 121542182, zgc:110540, 121582150; deoxyguanosine kinase: dguok (121530957).
dGMP <=> dGDP. ATP + dGMP <=> ADP + dGDP (R02090, EC 2.7.4.8). Catalysed by guanylate kinase: 121535359, guk1a.
N6-Succino-2-amino-2'-deoxyadenylate => dZMP. N6-Succino-2-amino-2'-deoxyadenylate <=> dZMP + Fumarate (R12851, EC 4.3.2.2). Catalysed by adenylosuccinate lyase: adsl.
dZMP => dZDP. dZMP + ATP <=> dZDP + ADP (R12852, EC 2.7.4.8). Catalysed by guanylate kinase: 121535359, guk1a.
dZDP => dZTP. dZDP + ATP <=> dZTP + ADP (R12853, EC 2.7.4.6). Catalysed by nucleoside-diphosphate kinase: nme2a, nme6, 121550271, 121569480, 121569643, 121575808, nme7, 121582722.
Deoxyguanosine <=> Guanine. Deoxyguanosine + Orthophosphate <=> Guanine + 2-Deoxy-D-ribose 1-phosphate (R01969, EC 2.4.2.1). Catalysed by purine-nucleoside phosphorylase: 121531339, 121535432, 121548422, 121570015, 121571354, 121575106, 121577273, 121577780, 123483155.
GTP => GDP. GTP + H2O <=> GDP + Orthophosphate (R00335, EC 3.6.1.5). Catalysed by apyrase: 121570071, 121575065, 121578176, 121585516, 121587407, 123485287.
GTP => GMP. GTP + H2O <=> GMP + Diphosphate (R00426, EC 3.6.1.9). Catalysed by ectonucleotide pyrophosphatase/phosphodiesterase family member 1/3: 121549091, enpp1, 121586494.
Guanosine 3'-diphosphate 5'-triphosphate <=> Guanosine 3',5'-bis(diphosphate). Guanosine 3'-diphosphate 5'-triphosphate + H2O <=> Guanosine 3',5'-bis(diphosphate) + Orthophosphate (R03409, EC 3.6.1.11). Catalysed by exopolyphosphatase: 121543283, 121572021, 121585696, 123482161.
Guanosine 3',5'-bis(diphosphate) <=> GDP. Guanosine 3',5'-bis(diphosphate) + H2O <=> GDP + Diphosphate (R00336, EC 3.1.7.2). Catalysed by guanosine-3',5'-bis(diphosphate) 3'-pyrophosphohydrolase: 121578500, 121582988, 121582989, 121583586.
GTP => 3',5'-Cyclic GMP. GTP <=> 3',5'-Cyclic GMP + Diphosphate (R00434, EC 4.6.1.1, 4.6.1.2). Catalysed by guanylate cyclase, other: 121544647; adenylate cyclase 1: adcy1a, 121535312, 121581006; adenylate cyclase 2: 121571883, 121585784; adenylate cyclase 3: adcy3a, 121548712, 121585903; adenylate cyclase 5: 121537021, 121555154; adenylate cyclase 6: 121537863, 121538102, 121545441, 121545889; adenylate cyclase 7: 121534524, 121562328; adenylate cyclase 8: adcy8, si:ch211-132f19.7, si:dkey-206f10.1; adenylate cyclase 9: 121551797, adcy9a, 121570729; adenylate cyclase 10: 121535959; guanylate cyclase soluble subunit alpha: gucy1a1 (121562341), 121567796, 123484307; guanylate cyclase soluble subunit beta: gucy1b2 (121558696), gucy1b1 (121562342), 121568436; heat-stable enterotoxin receptor: 121547468, 121550926, 121569015, 121569023; guanylate cyclase 2D/E: 121573628, 121579826; guanylate cyclase 2F: 121542125, 121554401, 121557851, 121567734; atrial natriuretic peptide receptor 1: 121570051, 121571777, npr1b (121572419), 121586904; atrial natriuretic peptide receptor 2: 121533791, 121541649, 121582527, 123482874; guanylate cyclase 2G: gucy2g (121581771).
3',5'-Cyclic GMP => GMP. 3',5'-Cyclic GMP + H2O <=> GMP (R01234, EC 3.1.4.17, 3.1.4.35). Catalysed by rod cGMP-specific 3',5'-cyclic phosphodiesterase subunit alpha: 121544799, 123482743; cGMP-inhibited 3',5'-cyclic phosphodiesterase B: 121556192, 121582910; dual 3',5'-cyclic-AMP and -GMP phosphodiesterase 11: pde11a, 121556568, 121558177; calcium/calmodulin-dependent 3',5'-cyclic nucleotide phosphodiesterase: 121536970, pde1ca, 121554949, 121557245, 121574742, 121578601; rod cGMP-specific 3',5'-cyclic phosphodiesterase subunit beta: 121573900, 121583228; cone cGMP-specific 3',5'-cyclic phosphodiesterase subunit alpha': 121535159, 121547309; retinal rod rhodopsin-sensitive cGMP 3',5'-cyclic phosphodiesterase subunit delta: 121534107, 121540408; retinal rod rhodopsin-sensitive cGMP 3',5'-cyclic phosphodiesterase subunit gamma: 121548039, 121557718, pde6gb (121575842); retinal cone rhodopsin-sensitive cGMP 3',5'-cyclic phosphodiesterase subunit gamma: pde6hb (121551378); high affinity cGMP-specific 3',5'-cyclic phosphodiesterase 9: si:dkey-219c10.4 (121536323), pde9aa (121536452), 121552877, 121560968, 121567347, pde9ab (123492136); cGMP-specific 3',5'-cyclic phosphodiesterase: 121554301, 121562814, 121571090; cGMP-dependent 3',5'-cyclic phosphodiesterase: 121566751, 121567827, 121573662, 121579990; cAMP and cAMP-inhibited cGMP 3',5'-cyclic phosphodiesterase 10: 121547769, pde10a; cGMP-inhibited 3',5'-cyclic phosphodiesterase A: 121531553, 121543648, 121546205, 121577094.
GTP => P1,P4-Bis(5'-guanosyl) tetraphosphate. P1,P4-Bis(5'-guanosyl) tetraphosphate + H2O <=> GTP + GMP (R01232, EC 3.6.1.17). Catalysed by bis(5'-nucleosidyl)-tetraphosphatase: nudt2.
P1,P3-Bis(5'-adenosyl) triphosphate => ADP. P1,P3-Bis(5'-adenosyl) triphosphate + H2O <=> ADP + AMP (R00187, EC 3.6.1.29). Catalysed by bis(5'-adenosyl)-triphosphatase: fhit (121574942); ectonucleotide pyrophosphatase/phosphodiesterase family member 4: 121544809, 121559869.
ITP => IDP. ITP + H2O <=> IDP + Orthophosphate (R00719, EC 3.6.1.5). Catalysed by apyrase: 121570071, 121575065, 121578176, 121585516, 121587407, 123485287.
IDP <=> ITP. ATP + IDP <=> ADP + ITP (R00722, EC 2.7.4.6). Catalysed by nucleoside-diphosphate kinase: nme2a, nme6, 121550271, 121569480, 121569643, 121575808, nme7, 121582722; adenylate/nucleoside-diphosphate kinase: ak9.
ITP => IMP. ITP + H2O <=> IMP + Diphosphate (R00720, EC 3.6.1.66). Catalysed by XTP/dITP diphosphohydrolase: itpa.
IDP => IMP. IDP + H2O <=> IMP + Orthophosphate (R00961, EC 3.6.1.5, 3.6.1.6, 3.6.1.64). Catalysed by apyrase: 121570071, 121575065, 121578176, 121585516, 121587407, 123485287; ectonucleoside triphosphate diphosphohydrolase 5/6: 121538810, 121544362, 121548679, 121552727, 121553746, 121569636; soluble calcium-activated nucleotidase 1: cant1b, 121551214, 121568711; ectonucleoside triphosphate diphosphohydrolase 4: 121530871, 121584817; U8 snoRNA-decapping enzyme: zgc:103759 (121553256).
ADP-ribose => D-Ribose 5-phosphate. ADP-ribose + H2O <=> AMP + D-Ribose 5-phosphate (R01054, EC 3.6.1.13, 3.6.1.53). Catalysed by manganese-dependent ADP-ribose/CDP-alcohol diphosphatase: adprm (121547983); ADP-ribose diphosphatase / 8-oxo-dGDP phosphatase / ADP-D-ribose pyrophosphorylase: 121543580, 121559076; ADP-ribose diphosphatase: 121550543, nudt9 (123491225).
alpha-D-Ribose 1-phosphate <=> D-Ribose 5-phosphate (R01057, EC 5.4.2.2, 5.4.2.7). Catalysed by phosphoglucomutase: pgm1 (121533807), 121540444, 121580666; phosphoglucomutase / phosphopentomutase: pgm2 (121563068).
P1,P4-Bis(5'-xanthosyl) tetraphosphate => XTP. P1,P4-Bis(5'-xanthosyl) tetraphosphate + H2O <=> XTP + Xanthosine 5'-phosphate (R02805, EC 3.6.1.17). Catalysed by bis(5'-nucleosidyl)-tetraphosphatase: nudt2.
XTP => Xanthosine 5'-phosphate. XTP + H2O <=> Xanthosine 5'-phosphate + Diphosphate (R02720, EC 3.6.1.66). Catalysed by XTP/dITP diphosphohydrolase: itpa.
dIDP <=> dITP. ATP + dIDP <=> ADP + dITP (R03530, EC 2.7.4.6). Catalysed by nucleoside-diphosphate kinase: nme2a, nme6, 121550271, 121569480, 121569643, 121575808, nme7, 121582722; adenylate/nucleoside-diphosphate kinase: ak9.
dITP => 2'-Deoxyinosine 5'-phosphate. dITP + H2O <=> 2'-Deoxyinosine 5'-phosphate + Diphosphate (R03531, EC 3.6.1.66). Catalysed by XTP/dITP diphosphohydrolase: itpa.
dIDP => 2'-Deoxyinosine 5'-phosphate. dIDP + H2O <=> 2'-Deoxyinosine 5'-phosphate + Orthophosphate (R10235, EC 3.6.1.64). Catalysed by U8 snoRNA-decapping enzyme: zgc:103759.
Sulfate => Adenylyl sulfate. ATP + Sulfate <=> Diphosphate + Adenylyl sulfate (R00529, EC 2.7.7.4). Catalysed by 3'-phosphoadenosine 5'-phosphosulfate synthase: 121533229, 121553347, 121580651.
Adenylyl sulfate => 3'-Phosphoadenylyl sulfate. ATP + Adenylyl sulfate <=> ADP + 3'-Phosphoadenylyl sulfate (R00509, EC 2.7.1.25). Catalysed by 3'-phosphoadenosine 5'-phosphosulfate synthase: 121533229, 121553347, 121580651.

[Compounds on the reference map, across all species]
ATP; ADP; CO2; Ammonia; AMP; GDP; Glycine; DNA; GTP; RNA; Glyoxylate; 3'-Phosphoadenylyl sulfate; Adenosine 3',5'-bisphosphate; Sulfate; L-Glutamine; ITP; Urea; IDP; D-Ribose 5-phosphate; 5-Phospho-alpha-D-ribose 1-diphosphate; IMP; dATP; GMP; Adenine; Carbamoyl phosphate; dADP; Oxalate; Adenosine; Adenylyl sulfate; Guanine; Hypoxanthine; dGTP; HCO3-; Inosine; ADP-ribose; Deoxyguanosine; dAMP; dGDP; dGMP; Urate; Xanthine; Guanosine; Allantoate; Deoxyadenosine; 3',5'-Cyclic AMP; (S)-Ureidoglycolate; alpha-D-Ribose 1-phosphate; Xanthosine 5'-phosphate; XTP; Oxalureate; 3',5'-Cyclic GMP; Guanosine 3',5'-bis(diphosphate); P1,P4-Bis(5'-adenosyl)tetraphosphate; P1,P4-Bis(5'-guanosyl) tetraphosphate; dIDP; dITP; 3'-AMP; Oxamate; Xanthosine; (S)-Ureidoglycine; (R)(-)-Allantoin; (S)-Allantoin; 2',3'-Cyclic AMP; N-Formiminoglycine; 5-Phosphoribosylamine; Aminoimidazole ribotide; Adenosine tetraphosphate; Inosine 5'-tetraphosphate; N6-(1,2-Dicarboxyethyl)-AMP; 5'-Phosphoribosylglycinamide; 5-Amino-4-imidazolecarboxyamide; 5'-Phosphoribosyl-N-formylglycinamide; P1,P4-Bis(5'-xanthosyl) tetraphosphate; Guanosine 3'-diphosphate 5'-triphosphate; 2-(Formamido)-N1-(5'-phosphoribosyl)acetamidine; 1-(5'-Phosphoribosyl)-5-amino-4-imidazolecarboxamide; 1-(5'-Phosphoribosyl)-5-formamido-4-imidazolecarboxamide; 1-(5-Phospho-D-ribosyl)-5-amino-4-imidazolecarboxylate; 1-(5'-Phosphoribosyl)-5-amino-4-(N-succinocarboxamide)-imidazole; 5-Aminoimidazole; Deoxyinosine; Urate-3-ribonucleoside; 5-Ureido-4-imidazole carboxylate; 5-Amino-4-imidazole carboxylate; Acetyl adenylate; Guanosine 3'-phosphate; 2',3'-Cyclic GMP; Imidazolone; 2'-Deoxyinosine 5'-phosphate; P1,P3-Bis(5'-adenosyl) triphosphate; 5'-Benzoylphosphoadenosine; 5'-Butyrylphosphoinosine; 5-Hydroxyisourate; 5-Hydroxy-2-oxo-4-ureido-2,5-dihydro-1H-imidazole-5-carboxylate; 5-Carboxyamino-1-(5-phospho-D-ribosyl)imidazole; N6-Succino-2-amino-2'-deoxyadenylate; dZMP; dZDP; dZTP; 8-Hydroxyadenine; 2,8-Dihydroxyadenine

[Modules complete in this genome]
De novo purine biosynthesis, PRPP + glutamine => IMP (M00048)
Adenine ribonucleotide biosynthesis, IMP => ADP,ATP (M00049)
Guanine ribonucleotide biosynthesis, IMP => GDP,GTP (M00050)
Deoxyribonucleotide biosynthesis, ADP/GDP/CDP/UDP => dATP/dGTP/dCTP/dUTP (M00053)
PRPP biosynthesis, ribose-5P => PRPP (M00005)
Purine degradation, xanthine => urea (M00546)
Guanine ribonucleotide degradation, GMP => Urate (M00959)
Adenine ribonucleotide degradation, AMP => Urate (M00958)

[Related pathways]
Pentose phosphate pathway; Arginine biosynthesis; Alanine, aspartate and glutamate metabolism; Glycine, serine and threonine metabolism; Histidine metabolism; Glyoxylate and dicarboxylate metabolism; Thiamine metabolism; Riboflavin metabolism; Folate biosynthesis
